NAD Metabolism in Chryseobacterium zeae DSM 27623
Subsystem of EMBL GEMs Chryseobacterium zeae DSM 27623, a genome-scale metabolic model of Chryseobacterium zeae DSM 27623. It holds 6 reactions and 7 genes.
The model file names no subsystems; reactions are grouped by the subsystem or pathway that their identifiers have in BiGG, VMH, KEGG or MetaCyc, so a group may be only a fragment of its pathway.

1. Nicotinate-mononucleotide adenylyltransferase, EC 6.3.5.1
   ATP + Deamino-NAD+ + L-Glutamine + H2O -> AMP + L-Glutamate + H+ + NAD+ + Diphosphate  (cytosol)
   Genes: WP_074233430.1

2. Nicotinamide ribonucleotide phosphohydrolase, EC 3.1.3.5
   H2O + NMN -> Phosphate + N Ribosylnicotinamide C11H15N2O5  (cytosol)
   Genes: WP_074235930.1 or WP_074236403.1 or WP_074236928.1 or WP_074236929.1

3. Purine nucleoside phosphorylase, EC 2.4.2.1
   Phosphate + N Ribosylnicotinamide C11H15N2O5 <-> H+ + Nicotinamide + Alpha-D-Ribose 1-phosphate  (cytosol)
   Genes: WP_074236370.1 or WP_074236438.1

4. Nucleotide phosphatase, EC 2.4.2.1
   H+ + Nicotinate + Alpha-D-Ribose 1-phosphate -> Phosphate + Nicotinate D-ribonucleoside  (cytosol)
   Genes: WP_074236438.1

5. Nicotinate D-ribonucleotide synthase (ATP), EC 2.7.1.173
   ATP + Nicotinate D-ribonucleoside -> ADP + H+ + Nicotinate D-ribonucleotide  (cytosol)
   Genes: WP_074236403.1 or WP_074236928.1 or WP_074236929.1

6. 5'-nucleotidase, EC 3.1.3.5
   H2O + Nicotinate D-ribonucleotide -> Phosphate + Nicotinate D-ribonucleoside  (cytosol)
   Genes: WP_074235930.1 or WP_074236929.1